MapMan bin: Protein translocation > endoplasmic reticulum > GET post-translational insertion system > component GET3
Species: Oryza sativa ssp. indica
Database: MapMan bin assignment (PLAZA 5.0)
Identifier: 23.3.2.1
Parent bin: Protein translocation > endoplasmic reticulum > GET post-translational insertion system

Genes assigned to this bin (1):
- OsR498G0917816000.01
